# Protein modification > glycosylation > N-linked glycosylation > dolichol-phosphate-linked oligosaccharide precursor assembly > alpha-1,3-glucosyltransferase (ALG6)

Organism: Lonicera japonica
Source: MapMan bin assignment (PLAZA 5.0)

Genes assigned to this bin (1):
- Lj2A443T58

Identifier: 18.1.1.4.9
Parent bin: Protein modification > glycosylation > N-linked glycosylation > dolichol-phosphate-linked oligosaccharide precursor assembly
